# RNA biosynthesis > transcriptional regulation > Homeobox  transcription factor superfamily > transcription factor (LD)

Organism: Oryza sativa ssp. indica
Source: MapMan bin assignment (PLAZA 5.0)

Genes assigned to this bin (1):
- OsR498G0102649500.01

Identifier: 15.5.3.9
Parent bin: RNA biosynthesis > transcriptional regulation > Homeobox  transcription factor superfamily
